Organism: Strix nigrolineata. Proteins placed by automatic annotation (unreviewed entries).

Sub-pathway: L-cysteine from L-homocysteine and L-serine
Step 2 of 2: cystathionine gamma-lyase (EC 4.4.1.1); homocysteine desulfhydrase (EC 4.4.1.2). Genes: Cth (CICNIG_R11220, A0A7K8VA40)
  L,L-cystathionine + H2O = 2-oxobutanoate + L-cysteine + NH4(+) [RHEA:14005]
  L-cysteine + H2O = hydrogen sulfide + pyruvate + NH4(+) + H(+) [RHEA:24931]
  L-homocysteine + H2O = 2-oxobutanoate + hydrogen sulfide + NH4(+) + H(+) [RHEA:14501]
  L-homoserine = 2-oxobutanoate + NH4(+) [RHEA:24923]
  L-selenocystathionine + H2O = L-selenocysteine + 2-oxobutanoate + NH4(+) [RHEA:31151]

Pathway: L-cysteine biosynthesis (amino-acid biosynthesis) in Strix nigrolineata.
